Organism: Pantoea coffeiphila. Proteins placed by automatic annotation (unreviewed entries).

Sub-pathway: D-ribose 5-phosphate from D-ribulose 5-phosphate (non-oxidative stage)
Step 1 of 1: ribose-5-phosphate isomerase (EC 5.3.1.6). Genes: rpiA (CQW29_08750, A0A2S9ICX3)
  aldehydo-D-ribose 5-phosphate = D-ribulose 5-phosphate [RHEA:14657]

Sub-pathway: D-glyceraldehyde 3-phosphate and beta-D-fructose 6-phosphate from D-ribose 5-phosphate and D-xylulose 5-phosphate (non-oxidative stage)
Step 2 of 3: transaldolase (EC 2.2.1.2). Genes: tal (CQW29_21500, A0A2S9I6I6), tal (CQW29_13715, A0A2S9IB97), tal (CQW29_10630, A0A2S9ICJ0)
  D-sedoheptulose 7-phosphate + D-glyceraldehyde 3-phosphate = D-erythrose 4-phosphate + beta-D-fructose 6-phosphate [RHEA:17053]

Sub-pathway: D-ribulose 5-phosphate from D-glucose 6-phosphate (oxidative stage)
Step 1 of 3: glucose-6-phosphate dehydrogenase (NADP(+)) (EC 1.1.1.49); glucose-6-phosphate dehydrogenase [NAD(P)(+)] (EC 1.1.1.363). Genes: zwf (CQW29_18705, A0A2S9I8A4)
  D-glucose 6-phosphate + NADP(+) = 6-phospho-D-glucono-1,5-lactone + NADPH + H(+) [RHEA:15841]
Step 2 of 3: 6-phosphogluconolactonase (EC 3.1.1.31). Genes: pgl (CQW29_02535, A0A2S9IIB6)
  6-phospho-D-glucono-1,5-lactone + H2O = 6-phospho-D-gluconate + H(+) [RHEA:12556]
Step 3 of 3: phosphogluconate dehydrogenase (NADP(+)-dependent, decarboxylating) (EC 1.1.1.44). Genes: CQW29_04020 (A0A2S9IGC4)
  6-phospho-D-gluconate + NADP(+) = D-ribulose 5-phosphate + CO2 + NADPH [RHEA:10116]

Pathway: pentose phosphate pathway (carbohydrate degradation) in Pantoea coffeiphila.
